Glycerol degradation via glycerol kinase pathway in Mycobacterium vicinigordonae

Class: Polyol metabolism. Proteins placed by automatic annotation (unreviewed entries).

Sub-pathway: sn-glycerol 3-phosphate from glycerol
Step 1 of 1: glycerol kinase (EC 2.7.1.30). Genes: glpK (H0P51_26645, A0A7D6E5F0)
  glycerol + ATP = sn-glycerol 3-phosphate + ADP + H(+) [RHEA:21644]
